Pathway: RNA degradation - Crassostrea virginica (eastern oyster)
KEGG pathway cvn03018
Organism: Crassostrea virginica (eastern oyster) (Eukaryotes > Animals > other Protostomes > Mollusks)
Projected from a reference pathway through KEGG orthologs, so not all of it need apply to this organism.
Class: Genetic Information Processing > Folding, sorting and degradation

## Interactions and regulation (reference wiring, genes placed by orthology)
Key: -> activation, -| inhibition, => induced expression, =| repressed expression, --- binding, -+- dissociation, ..> indirect effect, -/- lost interaction, ... state change.
111110780 [PAN2] --- 111125645 [PAN3]/111125680 [PAN3]
111138213 [PABPC]/111138235 [PABPC] --- 111106649 [TOB]/111120885 [TOB]
111138213 [PABPC]/111138235 [PABPC] -> 111125645 [PAN3]/111125680 [PAN3] (binding/association)
111138213 [PABPC]/111138235 [PABPC] -> 111125982 [CNOT7_8]

## Genes
111108701: m7GpppX diphosphatase-like [K12584; EC 3.6.1.59]
111100616: exosome complex component CSL4-like [K07573]
111126168: exosome complex component RRP4-like [K03679]
111118055: exosome complex component RRP40-like [K03681]
111124912: exosome complex component RRP43-like [K12586]
111108235: exosome complex component MTR3-like [K12587]
111136929: exosome complex component RRP41-like [K11600]
111121392: exosome complex component RRP46-like [K12590]
111123693: exosome complex component RRP45-like isoform X1 [K03678]
111123905: exosome complex component RRP45-like isoform X1 [K03678]
111136635: LOW QUALITY PROTEIN: exosome complex exonuclease RRP44-like [K12585; EC 3.1.13.-]
111132118: exosome component 10-like [K12591; EC 3.1.13.-]
111130503: nuclear nucleic acid-binding protein C1D-like [K12592]
111137506: M-phase phosphoprotein 6-like [K12593]
111119402: DIS3-like exonuclease 1 [K18681; EC 3.1.13.-]
111135552: non-canonical poly(A) RNA polymerase PAPD5-like isoform X1 [K03514; EC 2.7.7.19]
111118184: zinc finger CCHC domain-containing protein 7-like [K12597]
111118356: zinc finger CCHC domain-containing protein 7-like [K12597]
111119263: superkiller viralicidic activity 2-like 2 [K12598; EC 5.6.2.6]
111121481: superkiller viralicidic activity 2-like 2 [K12598; EC 5.6.2.6]
111123162: helicase SKI2W-like [K12599; EC 5.6.2.6]
111126014: helicase SKI2W-like [K12599; EC 5.6.2.6]
111131294: tetratricopeptide repeat protein 37-like [K12600]
111114565: WD repeat-containing protein 61-like [K12602]
111114628: WD repeat-containing protein 61-like [K12602]
111103002: glucose-repressible alcohol dehydrogenase transcriptional effector-like isoform X1 [K12603; EC 3.1.13.4]
111121527: LOW QUALITY PROTEIN: uncharacterized protein LOC111121527 [K12603; EC 3.1.13.4]
111134304: CCR4-NOT transcription complex subunit 1-like isoform X1 [K12604]
111134434: LOW QUALITY PROTEIN: CCR4-NOT transcription complex subunit 1-like [K12604]
111101883: CCR4-NOT transcription complex subunit 2-like isoform X1 [K12605]
111104518: CCR4-NOT transcription complex subunit 2-like isoform X1 [K12605]
111122313: CCR4-NOT transcription complex subunit 3-like isoform X1 [K12580]
111136085: CCR4-NOT transcription complex subunit 4-like isoform X1 [K10643; EC 2.3.2.27]
111125982: CCR4-NOT transcription complex subunit 7-like [K12581]
111126626: CCR4-NOT transcription complex subunit 9-like [K12606]
111137761: CCR4-NOT transcription complex subunit 10-like [K12607]
111134850: ATP-dependent RNA helicase DHX36-like [K14442; EC 5.6.2.6]
111119316: poly(A)-specific ribonuclease PARN-like isoform X1 [K01148; EC 3.1.13.4]
111121165: poly(A)-specific ribonuclease PARN-like isoform X1 [K01148; EC 3.1.13.4]
111136350: poly(A)-specific ribonuclease PNLDC1-like [K01148; EC 3.1.13.4]
111136530: poly(A)-specific ribonuclease PNLDC1-like [K01148; EC 3.1.13.4]
111106649: protein BTG1-like [K14443]
111120885: protein Tob1-like [K14443]
111138213: polyadenylate-binding protein 4-like isoform X1 [K13126]
111138235: polyadenylate-binding protein 4-like [K13126]
111110780: PAB-dependent poly(A)-specific ribonuclease subunit PAN2-like [K12571; EC 3.1.13.4]
111125645: PAB-dependent poly(A)-specific ribonuclease subunit PAN3-like [K12572]
111125680: PAB-dependent poly(A)-specific ribonuclease subunit PAN3-like [K12572]
111113248: mRNA-decapping enzyme 1B-like [K12611; EC 3.-.-.-]
111131610: LOW QUALITY PROTEIN: m7GpppN-mRNA hydrolase-like [K12613; EC 3.6.1.62]
111126186: putative ATP-dependent RNA helicase me31b [K12614; EC 5.6.2.7]
111129197: enhancer of mRNA-decapping protein 3-like [K12615]
111134969: enhancer of mRNA-decapping protein 4-like [K12616]
111100321: protein PAT1 homolog 1-like isoform X1 [K12617]
111101096: protein PAT1 homolog 1-like isoform X1 [K12617]
111135353: LOW QUALITY PROTEIN: 5'-3' exoribonuclease 1-like [K12618; EC 3.1.13.-]
111130565: 5'-3' exoribonuclease 2-like isoform X1 [K12619; EC 3.1.13.-]
111130755: 5'-3' exoribonuclease 2-like isoform X1 [K12619; EC 3.1.13.-]
111135938: uncharacterized protein LOC111135938 [K16855; EC 3.6.1.62, 3.6.1.64]
111101129: U6 snRNA-associated Sm-like protein LSm1 [K12620]
111106827: U6 snRNA-associated Sm-like protein LSm3 [K12622]
111110150: U6 snRNA-associated Sm-like protein LSm3 [K12622]
111119055: U6 snRNA-associated Sm-like protein LSm4 [K12623]
111125533: U6 snRNA-associated Sm-like protein LSm5 [K12624]
111128900: U6 snRNA-associated Sm-like protein LSm6 [K12625]
111129054: U6 snRNA-associated Sm-like protein LSm6 [K12625]
111111061: U6 snRNA-associated Sm-like protein LSm7 [K12626]
111107428: U6 snRNA-associated Sm-like protein LSm8 [K12627]
111108640: U6 snRNA-associated Sm-like protein LSm8 [K12627]
111131750: polyribonucleotide nucleotidyltransferase 1, mitochondrial-like [K00962; EC 2.7.7.8]
111099201: ATP-dependent DNA helicase Q-like SIM [K03654; EC 5.6.2.4]
111100649: ATP-dependent DNA helicase Q-like 1 [K03654; EC 5.6.2.4]
111100707: uncharacterized protein LOC111100707 [K03654; EC 5.6.2.4]
111101830: ATP-dependent DNA helicase RecQ-like isoform X1 [K03654; EC 5.6.2.4]
111103492: uncharacterized protein LOC111103492 [K03654; EC 5.6.2.4]
111107947: uncharacterized protein LOC111107947 [K03654; EC 5.6.2.4]
111108289: uncharacterized protein LOC111108289 [K03654; EC 5.6.2.4]
111109182: uncharacterized protein LOC111109182 [K03654; EC 5.6.2.4]
111112946: uncharacterized protein LOC111112946 [K03654; EC 5.6.2.4]
111113419: uncharacterized protein LOC111113419 [K03654; EC 5.6.2.4]
111113452: uncharacterized protein LOC111113452 [K03654; EC 5.6.2.4]
111114469: ATP-dependent DNA helicase Q-like SIM [K03654; EC 5.6.2.4]
111115096: ATP-dependent DNA helicase Q-like SIM [K03654; EC 5.6.2.4]
111116012: ATP-dependent DNA helicase Q-like SIM [K03654; EC 5.6.2.4]
111117547: uncharacterized protein LOC111117547 [K03654; EC 5.6.2.4]
111119552: ATP-dependent DNA helicase RecQ-like isoform X1 [K03654; EC 5.6.2.4]
111122248: uncharacterized protein LOC111122248 [K03654; EC 5.6.2.4]
111123707: Werner syndrome ATP-dependent helicase-like [K03654; EC 5.6.2.4]
111124949: uncharacterized protein LOC111124949 [K03654; EC 5.6.2.4]
111124867: ATP-dependent 6-phosphofructokinase-like isoform X1 [K00850; EC 2.7.1.11]
111100668: stress-70 protein, mitochondrial-like [K04043]
111112302: 60 kDa heat shock protein, mitochondrial-like [K04077; EC 5.6.1.7]
111113292: 60 kDa heat shock protein, mitochondrial-like [K04077; EC 5.6.1.7]
